Pathway: Gastric acid secretion - Panthera uncia (snow leopard)
KEGG pathway puc04971
Organism: Panthera uncia (snow leopard) (Eukaryotes > Animals > Mammals > Carnivora)
The steps and any description are KEGG's general ones. This genome's genes are matched to them by orthology.
Class: Organismal Systems > Digestive system

Interactions and regulation (reference wiring, genes placed by orthology)
  Acetylcholine activates CHRM3.
  CHRM3 activates GNAQ.
  GNAQ activates PLCB2 group (PLCB2, PLCB3, PLCB1, PLCB4).
  PLCB2 group activates D-myo-Inositol 1,4,5-trisphosphate.
  D-myo-Inositol 1,4,5-trisphosphate activates ITPR1/ITPR2/ITPR3.
  Diacylglycerol activates PLCB2 group and PRKCA/PRKCB/PRKCG.
  PRKCA/PRKCB/PRKCG activates EZR by phosphorylation.
  EZR binds ACTG1/ACTB.
  GAST activates 125917285 [CCKBR]/125918168 [CCKBR].
  125917285 [CCKBR]/125918168 [CCKBR] activates GNAQ.
  Calcium cation activates CALML4 group (CALML4, CALM1, CALML6, CALM3, CALM2, 125918569 [CALM], 125918572 [CALM], 125923752 [CALM], 125931555 [CALM]).
  CALML4 group activates CAMK2D group (CAMK2D, CAMK2B, CAMK2G, CAMK2A) and MYLK3 group (MYLK3, MYLK, MYLK2, MYLK4).
  SST activates SSTR2.
  SSTR2 activates GNAI3/GNAI2/GNAI1.
  GNAI3/GNAI2/GNAI1 inhibits ADCY1 group (ADCY1, ADCY2, ADCY3, ADCY4, ADCY5, ADCY6, ADCY7, ADCY8, ADCY9).
  ADCY1 group activates 3',5'-Cyclic AMP.
  3',5'-Cyclic AMP activates PRKACB/PRKACA.
  3',5'-Cyclic AMP indirectly activates KCNE2/KCNQ1 and KCNJ1 group (KCNJ1, KCNJ2, KCNJ10, KCNJ16).
  PRKACB/PRKACA activates EZR by phosphorylation.
  Histamine activates HRH2.
  HRH2 activates GNAS/125917302 [GNAS]/125918189 [GNAS].
  GNAS/125917302 [GNAS]/125918189 [GNAS] activates ADCY1 group.

Genes
  MYLK3 (125915680): myosin light chain kinase 3 isoform X1 [K00907; EC 2.7.11.18]
  MYLK (125921027): myosin light chain kinase, smooth muscle isoform X1 [K00907; EC 2.7.11.18]
  MYLK2 (125936702): myosin light chain kinase 2, skeletal/cardiac muscle [K00907; EC 2.7.11.18]
  MYLK4 (125939487): myosin light chain kinase family member 4 [K00907; EC 2.7.11.18]
  ATP1A1 (125913278): sodium/potassium-transporting ATPase subunit alpha-1 [K01539; EC 7.2.2.13]
  ATP1A3 (125916155): sodium/potassium-transporting ATPase subunit alpha-3 [K01539; EC 7.2.2.13]
  ATP1A4 (125925609): sodium/potassium-transporting ATPase subunit alpha-4 isoform X1 [K01539; EC 7.2.2.13]
  ATP1A2 (125925610): sodium/potassium-transporting ATPase subunit alpha-2 [K01539; EC 7.2.2.13]
  ATP1B3 (125921973): sodium/potassium-transporting ATPase subunit beta-3 [K01540]
  ATP1B1 (125925120): sodium/potassium-transporting ATPase subunit beta-1 [K01540]
  ATP1B2 (125927026): sodium/potassium-transporting ATPase subunit beta-2 [K01540]
  ATP1B4 (125932273): protein ATP1B4 [K01540]
  ATP4A (125915911): potassium-transporting ATPase alpha chain 1 [K01542; EC 7.2.2.19]
  ATP4B (125933984): potassium-transporting ATPase subunit beta [K01543; EC 7.2.2.19]
  CALML4 (125908913): calmodulin-like protein 4 isoform X1 [K02183]
  CALM1 (125909257): calmodulin-1 [K02183]
  CALML6 (125913213): calmodulin-like protein 6 [K02183]
  CALM3 (125915330): calmodulin-3 isoform X1 [K02183]
  125918569: calmodulin-like [K02183]
  125918572: calmodulin-like protein 3 [K02183]
  125923752: calmodulin-like [K02183]
  125931555: calmodulin-alpha-like [K02183]
  CALM2 (125936234): calmodulin-2 isoform X1 [K02183]
  PRKCA (125927372): protein kinase C alpha type [K02677; EC 2.7.11.13]
  CHRM3 (125933204): muscarinic acetylcholine receptor M3 [K04131]
  HRH2 (125934397): histamine receptor H2 [K04150]
  125917285: cholecystokinin B receptor [K04195]
  125918168: cholecystokinin B receptor [K04195]
  SSTR2 (125927385): somatostatin receptor 2 [K04218]
  PRKACB (125912461): cAMP-dependent protein kinase catalytic subunit beta isoform X1 [K04345; EC 2.7.11.11]
  PRKACA (125929088): cAMP-dependent protein kinase catalytic subunit alpha isoform X1 [K04345; EC 2.7.11.11]
  CAMK2D (125923042): calcium/calmodulin-dependent protein kinase type II subunit delta isoform X1 [K04515; EC 2.7.11.17]
  CAMK2B (125929736): calcium/calmodulin-dependent protein kinase type II subunit beta isoform X1 [K04515; EC 2.7.11.17]
  CAMK2G (125933297): calcium/calmodulin-dependent protein kinase type II subunit gamma isoform X1 [K04515; EC 2.7.11.17]
  CAMK2A (125934558): calcium/calmodulin-dependent protein kinase type II subunit alpha isoform X1 [K04515; EC 2.7.11.17]
  GNAI3 (125912291): guanine nucleotide-binding protein G(i) subunit alpha-3 [K04630]
  GNAI2 (125929389): guanine nucleotide-binding protein G(i) subunit alpha-2 [K04630]
  GNAI1 (125929845): guanine nucleotide-binding protein G(i) subunit alpha-1 [K04630]
  125917302: neuroendocrine secretory protein 55 [K04632]
  125918189: neuroendocrine secretory protein 55 [K04632]
  GNAS (125936451): guanine nucleotide-binding protein G(s) subunit alpha isoforms XLas isoform X1 [K04632]
  GNAQ (125925154): guanine nucleotide-binding protein G(q) subunit alpha isoform X1 [K04634]
  KCNE2 (125921699): potassium voltage-gated channel Isk-related subfamily E member 2 [K04896]
  KCNK2 (125925790): potassium channel subfamily K member 2 [K04913]
  KCNQ1 (125911519): potassium voltage-gated channel KQT-like subfamily member 1 [K04926]
  ITPR1 (125929585): inositol 1,4,5-trisphosphate receptor type 1 isoform X1 [K04958]
  ITPR2 (125920161): inositol 1,4,5-triphosphate receptor type 2 [K04959]
  ITPR3 (125938355): inositol 1,4,5-trisphosphate receptor type 3 [K04960]
  KCNJ1 (125938984): potassium inwardly-rectifying channel subfamily J member 1 [K04995]
  KCNJ2 (125926709): potassium inwardly-rectifying channel subfamily J member 2 [K04996]
  KCNJ10 (125925613): potassium inwardly-rectifying channel subfamily J member 10 [K05003]
  KCNJ16 (125926710): potassium inwardly-rectifying channel subfamily J member 16 [K05009]
  CFTR (125930080): cystic fibrosis transmembrane conductance regulator [K05031; EC 5.6.1.6]
  SST (125921837): somatostatin [K05237]
  ACTG1 (125926261): actin, cytoplasmic 2 [K05692]
  ACTB (125928308): actin, cytoplasmic 1 [K05692]
  SLC9A1 (125912887): sodium/hydrogen exchanger 1 [K05742]
  PLCB2 (125909840): 1-phosphatidylinositol 4,5-bisphosphate phosphodiesterase beta-2 isoform X1 [K05858; EC 3.1.4.11]
  PLCB3 (125931611): 1-phosphatidylinositol 4,5-bisphosphate phosphodiesterase beta-3 isoform X1 [K05858; EC 3.1.4.11]
  PLCB1 (125935985): 1-phosphatidylinositol 4,5-bisphosphate phosphodiesterase beta-1 [K05858; EC 3.1.4.11]
  PLCB4 (125936809): 1-phosphatidylinositol 4,5-bisphosphate phosphodiesterase beta-4 isoform X1 [K05858; EC 3.1.4.11]
  EZR (125939011): ezrin isoform X1 [K08007]
  ADCY1 (125930396): adenylate cyclase type 1 [K08041; EC 4.6.1.1]
  ADCY2 (125934726): adenylate cyclase type 2 isoform X1 [K08042; EC 4.6.1.1]
  ADCY3 (125937626): adenylate cyclase type 3 isoform X1 [K08043; EC 4.6.1.1]
  ADCY4 (125909634): adenylate cyclase type 4 isoform X1 [K08044; EC 4.6.1.1]
  ADCY5 (125921018): adenylate cyclase type 5 [K08045; EC 4.6.1.1]
  ADCY6 (125919005): adenylate cyclase type 6 isoform X1 [K08046; EC 4.6.1.1]
  ADCY7 (125915408): adenylate cyclase type 7 isoform X1 [K08047; EC 4.6.1.1]
  ADCY8 (125924401): adenylate cyclase type 8 [K08048; EC 4.6.1.1]
  ADCY9 (125926198): adenylate cyclase type 9 [K08049; EC 4.6.1.1]
  GAST (125926567): gastrin [K13768]
  SLC4A2 (125930307): anion exchange protein 2 [K13855]
  SLC9A4 (125936899): solute carrier family 9 (sodium/hydrogen exchanger), member 4 [K13961]
  SLC26A7 (125924805): solute carrier family 26 (anion exchange transporter), member 7 [K13962]
  CA2 (125924578): carbonic anhydrase 2 isoform X1 [K18245; EC 4.2.1.1]
  PRKCB (125927972): protein kinase C beta type isoform X1 [K19662; EC 2.7.11.13]
  PRKCG (125915497): protein kinase C gamma type isoform X1 [K19663; EC 2.7.11.13]
